RNA processing > ribonuclease activities > RNA-dependent RNase P complex > component RPP29/POP4
Brassica oleracea, MapMan bin assignment (PLAZA 5.0)

Identifier: 16.6.3.4
Parent bin: RNA processing > ribonuclease activities > RNA-dependent RNase P complex

Genes assigned to this bin (2):
- BolC4t22063H
- BolC3t15232H
